Glycolysis in Eimeria mitis

Class: Carbohydrate degradation. Proteins placed by automatic annotation (unreviewed entries).

Sub-pathway: D-glyceraldehyde 3-phosphate and glycerone phosphate from D-glucose
Step 3 of 4: 6-phosphofructokinase (EC 2.7.1.11); diphosphate--fructose-6-phosphate 1-phosphotransferase (EC 2.7.1.90). Genes: EMH_0068330 (U6K3Q5), EMH_0019870 (U6KDP9)
  beta-D-fructose 6-phosphate + ATP = beta-D-fructose 1,6-bisphosphate + ADP + H(+) [RHEA:16109]
  beta-D-fructose 6-phosphate + diphosphate = beta-D-fructose 1,6-bisphosphate + phosphate + H(+) [RHEA:13613]
Step 4 of 4: fructose-bisphosphate aldolase (EC 4.1.2.13). Genes: EMH_0050030 (U6JVP7)
  beta-D-fructose 1,6-bisphosphate = D-glyceraldehyde 3-phosphate + dihydroxyacetone phosphate [RHEA:14729]

Sub-pathway: D-glyceraldehyde 3-phosphate from glycerone phosphate
Step 1 of 1: triose-phosphate isomerase (EC 5.3.1.1). Genes: EMH_0002570 (U6JY14), EMH_0076500 (U6K4K3)
  D-glyceraldehyde 3-phosphate = dihydroxyacetone phosphate [RHEA:18585]

Sub-pathway: pyruvate from D-glyceraldehyde 3-phosphate
Step 5 of 5: pyruvate kinase (EC 2.7.1.40). Genes: EMH_0058190 (U6JY93)
  pyruvate + ATP = phosphoenolpyruvate + ADP + H(+) [RHEA:18157]

Not placed at a step:
Other members. Genes: EMH_0034930 (U6JSL2)
